Organism: Davidia involucrata
Source: MapMan bin assignment (PLAZA 5.0)

Genes assigned to this bin (6):
Dinv10109, Dinv19001, Dinv22875, Dinv23541, Dinv24447, Dinv42081

MapMan bin: Protein homeostasis > proteolysis > serine-type peptidase activities > chloroplast Clp-type protease complex > proteolytic core component ClpP1/3-6
Identifier: 19.4.2.9.1
Parent bin: Protein homeostasis > proteolysis > serine-type peptidase activities > chloroplast Clp-type protease complex
